A KEGG organism pathway
Organism: Pseudomonas trivialis (Prokaryotes > Bacteria > other Gammaproteobacteria > Pseudomonas)
Projected from a reference pathway through KEGG orthologs, so not all of it need apply to this organism.

## Reactions
* L-Glutamate => L-Glutamyl 5-phosphate. ATP + L-Glutamate <=> ADP + L-Glutamyl 5-phosphate (R00239, EC 2.7.2.11). Catalysed by glutamate 5-kinase: AA957_19165.
* L-Glutamyl 5-phosphate => L-Glutamate 5-semialdehyde. L-Glutamate 5-semialdehyde + Orthophosphate + NADP+ <=> L-Glutamyl 5-phosphate + NADPH + H+ (R03313, EC 1.2.1.41). Catalysed by glutamate-5-semialdehyde dehydrogenase: AA957_17975.

## Compounds on the reference map, across all species
CoA; L-Glutamate; Malonyl-CoA; L-Proline; Pantetheine; Pantetheine 4'-phosphate; L-Glutamate 5-semialdehyde; L-Glutamyl 5-phosphate; (S)-1-Pyrroline-5-carboxylate; Thienamycin; (5R)-Carbapen-2-em-3-carboxylate; Epithienamycin E; (2S,5S)-trans-Carboxymethylproline; (3S,5S)-Carbapenam-3-carboxylic acid; 8-Dehydroxythienamycin; Northienamycin; PS-5; OA-6129 B1; OA-6129 B2; N-Acetylthienamycin; Epithienamycin F; OA-6129 A; OA-6129 C; MM 4550; Deacetylepithienamycin F; C20818; C20819; 2,3-Dihydrothienamycin; C20821; C20822; C20823; (2R,3R,5R)-2-(S-Pantetheinyl)-carbapenam-3-carboxylate; (2R,3R,5S,6R)-6-(Methyl)-2-(S-pantetheinyl)-carbapenam-3-carboxylate; (2R,3R,5S,6R)-6-(Ethyl)-2-(S-pantetheinyl)-carbapenam-3-carboxylate; C23073

Name of this pathway: Carbapenem biosynthesis - Pseudomonas trivialis
KEGG pathway ptv00332
Class: Metabolism > Biosynthesis of other secondary metabolites

Carbapenems are broad-spectrum beta-lactam antibiotics, which are often considered as the antibiotics of last resort. A naturally occurring carbapenem, thienamycin, was first discovered in Streptomyces cattleya. This diagram shows how a simple carbapenem, carbapenem-3-carboxylate, is synthesized from malonyl-CoA and pyrroline-5-carboxylate. For structurally complex carbapenems, such as thienamycin, olivanic acid, epi-thienamycin and carbapenems of the OA-6129 group, uncertainty remains about the mechanism and timing for the inversion of the C-5 carbapenam bridgehead, the desaturation of the C-2/C-3 bond and the attachment of the C-2 and C-6 side chains.

## Related pathways
* Arginine and proline metabolism
